A KEGG organism pathway
Organism: Ketogulonicigenium vulgare Y25 (Prokaryotes > Bacteria > Alphaproteobacteria > Ketogulonicigenium)
Projected from a reference pathway through KEGG orthologs, so not all of it need apply to this organism.

[Reactions]
  Phosphatidate => CDP-diacylglycerol. CTP + Phosphatidate <=> Diphosphate + CDP-diacylglycerol (R01799, EC 2.7.7.41). Catalysed by phosphatidate cytidylyltransferase: EIO_1567.
  sn-Glycero-3-phosphocholine => sn-Glycerol 3-phosphate + Choline. sn-Glycero-3-phosphocholine + H2O <=> Choline + sn-Glycerol 3-phosphate (R01030, EC 3.1.4.46). Catalysed by glycerophosphoryl diester phosphodiesterase: EIO_2665.
  sn-Glycerol 3-phosphate <=> Glycerone phosphate. sn-Glycerol 3-phosphate + NAD+ <=> Glycerone phosphate + NADH + H+ (R00842, EC 1.1.1.94). Catalysed by glycerol-3-phosphate dehydrogenase (NAD(P)+): gpsA (EIO_2682).
  1-Acyl-sn-glycerol 3-phosphate => Phosphatidate. Phosphatidate + CoA <=> 1-Acyl-sn-glycerol 3-phosphate + Acyl-CoA (R02241, EC 2.3.1.51). Catalysed by 1-acyl-sn-glycerol-3-phosphate acyltransferase: EIO_0588.
  sn-Glycerol 3-phosphate <=> Glycerone phosphate. sn-Glycerol 3-phosphate + NADP+ <=> Glycerone phosphate + NADPH + H+ (R00844, EC 1.1.1.94). Catalysed by glycerol-3-phosphate dehydrogenase (NAD(P)+): gpsA.
  sn-Glycerol 3-phosphate => 1-Acyl-sn-glycerol 3-phosphate. sn-Glycerol 3-phosphate + Acyl-CoA <=> 1-Acyl-sn-glycerol 3-phosphate + CoA (R00851, EC 2.3.1.15). Catalysed by glycerol-3-phosphate O-acyltransferase: EIO_0550.
  sn-Glycerol 3-phosphate => 1-Acyl-sn-glycerol 3-phosphate. Acyl phosphate + sn-Glycerol 3-phosphate <=> 1-Acyl-sn-glycerol 3-phosphate + Orthophosphate (R12241, EC 2.3.1.275). Catalysed by acyl phosphate:glycerol-3-phosphate acyltransferase: EIO_0581.
  sn-Glycero-3-phosphoethanolamine => Ethanolamine + sn-Glycerol 3-phosphate. sn-Glycero-3-phosphoethanolamine + H2O <=> Ethanolamine + sn-Glycerol 3-phosphate (R01470, EC 3.1.4.46). Catalysed by glycerophosphoryl diester phosphodiesterase: EIO_2665.
  CDP-diacylglycerol => Phosphatidylglycerophosphate. CDP-diacylglycerol + sn-Glycerol 3-phosphate <=> CMP + Phosphatidylglycerophosphate (R01801, EC 2.7.8.5). Catalysed by CDP-diacylglycerol---glycerol-3-phosphate 3-phosphatidyltransferase: EIO_0558.
  Phosphatidylglycerophosphate => Phosphatidylglycerol. Phosphatidylglycerophosphate + H2O <=> Phosphatidylglycerol + Orthophosphate (R02029, EC 3.1.3.27). Catalysed by phosphatidylglycerophosphatase A: EIO_1298.
  Phosphatidylglycerol => Cardiolipin. 2 Phosphatidylglycerol <=> Cardiolipin + Glycerol (R07390, EC 2.7.8.-). Catalysed by cardiolipin synthase A/B: EIO_0484.

[Compounds on the reference map, across all species]
Acyl-CoA; L-Serine; Acetaldehyde; sn-Glycerol 3-phosphate; Glycerone phosphate; Choline; Phosphatidylcholine; Ethanolamine; CDP-diacylglycerol; CDP-choline; Phosphatidylglycerol; Ethanolamine phosphate; Phosphatidylethanolamine; Phosphatidate; CDP-glycerol; CDP-ethanolamine; Choline phosphate; sn-Glycerol 1-phosphate; 1,2-Diacyl-sn-glycerol; sn-Glycero-3-phosphocholine; 1-Acyl-sn-glycerol 3-phosphate; 1-Phosphatidyl-D-myo-inositol; N-Methylethanolamine phosphate; sn-Glycero-3-phosphoethanolamine; Phosphatidyl-N-methylethanolamine; Acetylcholine; Phosphatidylserine; Acylglycerone phosphate; 1-Acylglycerophosphoinositol; L-Serine-phosphoethanolamine; Phosphatidylglycerophosphate; 2-Acyl-sn-glycerol 3-phosphate; 1-Acyl-sn-glycero-3-phosphocholine; 2-Acyl-sn-glycero-3-phosphocholine; Phosphatidyl-N-dimethylethanolamine; 1-Acyl-sn-glycero-3-phosphoethanolamine; 3-(O-Geranylgeranyl)-sn-glycerol 1-phosphate; 2,3-Bis-(O-geranylgeranyl)-sn-glycerol 1-phosphate; 2-Acyl-sn-glycero-3-phosphoethanolamine; 2-Acyl-sn-glycero-3-phosphoserine; Aminoacyl-phosphatidylglycerol; Cardiolipin; Triethanolamine; Diethanolamine; Phosphodimethylethanolamine; CDP-2,3-bis-(O-geranylgeranyl)-sn-glycerol; 1-Acyl-sn-glycero-3-phosphoserine; 1-Acyl-sn-glycero-3-phosphoglycerol; Monolysocardiolipin; Diacylglycerylhomoserine; Diacylglyceryl-N,N,N-trimethylhomoserine; 2,3-Bis-(O-geranylgeranyl)-sn-glycero-1-phospho-L-serine; 2,3-Bis-(O-phytanyl)-sn-glycerol 1-phosphate; Heptaprenylglyceryl phosphate; Heptaprenylglycerol; Diacetylheptaprenylglycerol

Name of this pathway: Glycerophospholipid metabolism - Ketogulonicigenium vulgare Y25
KEGG pathway kvu00564
Class: Metabolism > Lipid metabolism

[Related pathways]
  Glycolysis / Gluconeogenesis; Glycine, serine and threonine metabolism; Glycerolipid metabolism; Inositol phosphate metabolism; Pyruvate metabolism
